DTTP biosynthesis in Halobellus limi

Class: Pyrimidine metabolism. Proteins placed by automatic annotation (unreviewed entries).

Member: thymidylate synthase (EC 2.1.1.45). Genes: thyA (SAMN04488133_2146, A0A1H5ZTC0)
  dUMP + (6R)-5,10-methylene-5,6,7,8-tetrahydrofolate = 7,8-dihydrofolate + dTMP [RHEA:12104]
